A KEGG organism pathway
Organism: Novosphingobium humi (Prokaryotes > Bacteria > Alphaproteobacteria > Novosphingobium)
Projected from a reference pathway through KEGG orthologs, so not all of it need apply to this organism.
Only part of this genome's gene assignments is listed here.

Reactions:
* 2-Bromomaleylacetate => 2-Maleylacetate. 2-Bromomaleylacetate + NADH + H+ <=> 2-Maleylacetate + NAD+ + Bromide (R07781, EC 1.3.1.32). Catalysed by maleylacetate reductase: PQ457_19750.
* 2-Fluorobenzoate => 2-Fluorocyclohexadiene-cis,cis-1,2-diol-1-carboxylate. 2-Fluorobenzoate + NADH + H+ + Oxygen <=> 2-Fluorocyclohexadiene-cis,cis-1,2-diol-1-carboxylate + NAD+ (R08100, EC 1.14.12.10). Catalysed by benzoate/toluate 1,2-dioxygenase subunit alpha: PQ457_18330, PQ457_19790; benzoate/toluate 1,2-dioxygenase subunit beta: benB (PQ457_18335), PQ457_19795.
* 2-Fluorobenzoate => 6-Fluorocyclohexadiene-cis,cis-1,2-diol-1-carboxylate. 2-Fluorobenzoate + NADH + H+ + Oxygen <=> 6-Fluorocyclohexadiene-cis,cis-1,2-diol-1-carboxylate + NAD+ (R08101, EC 1.14.12.10). Catalysed by benzoate/toluate 1,2-dioxygenase subunit alpha: PQ457_18330, PQ457_19790; benzoate/toluate 1,2-dioxygenase subunit beta: benB, PQ457_19795.
* 3-Fluorocatechol => 2-Fluoro-cis,cis-muconate. 3-Fluorocatechol + Oxygen <=> 2-Fluoro-cis,cis-muconate (R08114, EC 1.13.11.1). Catalysed by catechol 1,2-dioxygenase: PQ457_18325.
* 5-Fluoromuconolactone => 2-Maleylacetate. 5-Fluoromuconolactone + H2O <=> 2-Maleylacetate + Hydrofluoric acid (R08120, EC 3.1.1.45). Catalysed by carboxymethylenebutenolidase: PQ457_02885, PQ457_21315.
* 4-Fluorocatechol => 3-Fluoro-cis,cis-muconate. 4-Fluorocatechol + Oxygen <=> 3-Fluoro-cis,cis-muconate (R08115, EC 1.13.11.1). Catalysed by catechol 1,2-dioxygenase: PQ457_18325.
* 3-Fluoro-cis,cis-muconate <=> 4-Fluoromuconolactone (R08116, EC 5.5.1.1). Catalysed by muconate cycloisomerase: PQ457_18315.
* 4-Fluoromuconolactone => 2-Maleylacetate. 4-Fluoromuconolactone + H2O <=> 2-Maleylacetate + Hydrofluoric acid (R08121, EC 3.1.1.45). Catalysed by carboxymethylenebutenolidase: PQ457_02885, PQ457_21315.
* 3-Fluorobenzoate => 3-Fluorocyclohexadiene-cis,cis-1,2-diol-1-carboxylate. 3-Fluorobenzoate + NADH + Oxygen + H+ <=> 3-Fluorocyclohexadiene-cis,cis-1,2-diol-1-carboxylate + NAD+ (R08108, EC 1.14.12.10). Catalysed by benzoate/toluate 1,2-dioxygenase subunit alpha: PQ457_18330, PQ457_19790; benzoate/toluate 1,2-dioxygenase subunit beta: benB, PQ457_19795.
* 3-Fluorocyclohexadiene-cis,cis-1,2-diol-1-carboxylate => 3-Fluorocatechol. 3-Fluorocyclohexadiene-cis,cis-1,2-diol-1-carboxylate + NAD+ <=> 3-Fluorocatechol + NADH + CO2 + H+ (R08111, EC 1.3.1.25). Catalysed by dihydroxycyclohexadiene carboxylate dehydrogenase: benD (PQ457_18340).
* 3-Fluorobenzoate => 5-Fluorocyclohexadiene-cis,cis-1,2-diol-1-carboxylate. 3-Fluorobenzoate + NADH + H+ + Oxygen <=> 5-Fluorocyclohexadiene-cis,cis-1,2-diol-1-carboxylate + NAD+ (R08109, EC 1.14.12.10). Catalysed by benzoate/toluate 1,2-dioxygenase subunit alpha: PQ457_18330, PQ457_19790; benzoate/toluate 1,2-dioxygenase subunit beta: benB, PQ457_19795.
* 5-Fluorocyclohexadiene-cis,cis-1,2-diol-1-carboxylate => 4-Fluorocatechol. 5-Fluorocyclohexadiene-cis,cis-1,2-diol-1-carboxylate + NAD+ <=> 4-Fluorocatechol + NADH + CO2 + H+ (R08112, EC 1.3.1.25). Catalysed by dihydroxycyclohexadiene carboxylate dehydrogenase: benD.
* 4-Fluorobenzoate => 4-Fluorocyclohexadiene-cis,cis-1,2-diol-1-carboxylate. 4-Fluorobenzoate + NADH + H+ + Oxygen <=> 4-Fluorocyclohexadiene-cis,cis-1,2-diol-1-carboxylate + NAD+ (R08110, EC 1.14.12.10). Catalysed by benzoate/toluate 1,2-dioxygenase subunit alpha: PQ457_18330, PQ457_19790; benzoate/toluate 1,2-dioxygenase subunit beta: benB, PQ457_19795.
* 4-Fluorocyclohexadiene-cis,cis-1,2-diol-1-carboxylate => 4-Fluorocatechol. 4-Fluorocyclohexadiene-cis,cis-1,2-diol-1-carboxylate + NAD+ <=> 4-Fluorocatechol + NADH + CO2 + H+ (R08113, EC 1.3.1.25). Catalysed by dihydroxycyclohexadiene carboxylate dehydrogenase: benD.

Name of this pathway: Fluorobenzoate degradation - Novosphingobium humi
KEGG pathway nhum00364
Class: Metabolism > Xenobiotics biodegradation and metabolism
